L-cysteine biosynthesis in Pelotomaculum schinkii

Class: Amino-acid biosynthesis. Proteins placed by automatic annotation (unreviewed entries).

Sub-pathway: L-cysteine from L-serine
Step 1 of 2: serine O-acetyltransferase (EC 2.3.1.30). Genes: cysE_1 (Psch_00912, A0A4Y7RF15), cysE_2 (Psch_01877, A0A4Y7RJ09)
  L-serine + acetyl-CoA = O-acetyl-L-serine + CoA [RHEA:24560]
Step 2 of 2: cysteine synthase (EC 2.5.1.47). Genes: cysK1 (Psch_00917, A0A4Y7REY5)
  O-acetyl-L-serine + hydrogen sulfide = L-cysteine + acetate [RHEA:14829]
